Methylamine degradation in Klenkia taihuensis

Class: One-carbon metabolism. Proteins placed by automatic annotation (unreviewed entries).

Other members. Genes: SAMN05661030_4053 (A0A1I1UPQ7)
